Cobalamine/B12 biosynthesis in Candidatus Endoriftia persephone

Genome GCF_023733635.1 (Gammaproteobacteria); 8 of 24 orthologous groups present.

- CysG, Uroporphyrinogen-III C-methyltransferase (COG0007; EC 2.1.1.107): L0Y14_RS03735 (WP_006475334.1, 474 aa)
- CobB, Cobyrinic acid a,c-diamide synthase (COG1797; EC 6.3.5.9;EC6.3.5.11): L0Y14_RS12140 (WP_006475269.1, 462 aa)
- BtuR, ATP:corrinoid adenosyltransferase (COG2109; EC 2.5.1.17): L0Y14_RS06365 (WP_305790636.1, 188 aa)
- CobQ, Cobyric acid synthase (COG1492; EC 6.3.5.10): L0Y14_RS06360 (WP_005960677.1, 509 aa)
- CobU, Adenosyl cobinamide kinase/adenosyl cobinamide phosphate guanylyltransferase (COG2087; EC 2.7.7.62;EC 2.7.1.156): L0Y14_RS06355 (WP_006474052.1, 176 aa)
- CobS, Cobalamin synthase CobS (adenosylcobinamide-GDP ribazoletransferase) (COG0368; EC 2.7.8.26): L0Y14_RS06340 (WP_006474050.1, 247 aa)
- SirB, Sirohydrochlorin ferrochelatase (COG2138; EC 4.99.1.3): L0Y14_RS12105 (WP_005959738.1, 124 aa)
- CobT, NaMN:DMB phosphoribosyltransferase (COG2038; EC 2.4.2.21): L0Y14_RS06350 (WP_006474051.1, 352 aa)
Not found in this genome: CobF (COG2243), CobJ (COG1010), CobM (COG2875), CobK (COG2099), CobL (COG2241), CobL (COG2242), CobH (COG2082), CobN (COG1429), CobT2 (COG4547), PduO (COG2096), CbiB (COG1270), CobY (COG2266), CbiK (COG4822), CbiG (COG2073), CbiD (COG1903), CbiZ (COG1865)
